# Alanine, aspartate and glutamate metabolism - Yersinia kristensenii
KEGG pathway yki00250
Organism: Yersinia kristensenii (Prokaryotes > Bacteria > Enterobacteria > Yersinia)
The steps and any description are KEGG's general ones. This genome's genes are matched to them by orthology.
Class: Metabolism > Amino acid metabolism

## GABA (gamma-Aminobutyrate) shunt (module M00027, partly present)
Step 1: L-Glutamate => 4-Aminobutanoate. L-Glutamate <=> 4-Aminobutanoate + CO2 (R00261, EC 4.1.1.15). Catalysed by glutamate decarboxylase: HRD70_01725.
Step 2: 4-Aminobutanoate <=> Succinate semialdehyde. Reaction R01648 or R10178. No gene is listed for this step.
Step 3: Succinate semialdehyde => Succinate. Succinate semialdehyde + NAD+ + H2O <=> Succinate + NADH + H+ (R00713, EC 1.2.1.16). Catalysed by succinate-semialdehyde dehydrogenase / glutarate-semialdehyde dehydrogenase: HRD70_02235. Alternatively: Succinate semialdehyde + NADP+ + H2O <=> Succinate + NADPH + H+ (R00714, EC 1.2.1.16, 1.2.1.79). Catalysed by succinate-semialdehyde dehydrogenase / glutarate-semialdehyde dehydrogenase: HRD70_02235.

## Further reactions
* L-Glutamate <=> Ammonia + 2-Oxoglutarate. L-Glutamate + NADP+ + H2O <=> 2-Oxoglutarate + Ammonia + NADPH + H+ (R00248, EC 1.4.1.13, 1.4.1.4). Catalysed by glutamate dehydrogenase (NADP+): gdhA (HRD70_03625); glutamate synthase (NADPH) large chain: gltB (HRD70_01975); glutamate synthase (NADPH) small chain: HRD70_01980.
* L-Glutamine + 2-Oxoglutarate => L-Glutamate. 2 L-Glutamate + NADP+ <=> L-Glutamine + 2-Oxoglutarate + NADPH + H+ (R00114, EC 1.4.1.13). Catalysed by glutamate synthase (NADPH) large chain: gltB; glutamate synthase (NADPH) small chain: HRD70_01980.
* L-Glutamate => L-Glutamine. ATP + L-Glutamate + Ammonia <=> ADP + Orthophosphate + L-Glutamine (R00253, EC 6.3.1.2). Catalysed by glutamine synthetase: glnA (HRD70_04625).
* L-Glutamine => Ammonia + L-Glutamate. L-Glutamine + H2O <=> L-Glutamate + Ammonia (R00256, EC 3.5.1.2, 6.3.5.5). Catalysed by glutaminase: glsA (HRD70_17245), glsB (HRD70_00775), glsA (HRD70_01715); carbamoyl-phosphate synthase large subunit: carB (HRD70_08045); carbamoyl-phosphate synthase small subunit: carA (HRD70_08040).
* L-Glutamine => Carbamoyl phosphate. 2 ATP + L-Glutamine + HCO3- + H2O <=> 2 ADP + Orthophosphate + L-Glutamate + Carbamoyl phosphate (R00575, EC 6.3.5.5). Catalysed by carbamoyl-phosphate synthase large subunit: carB; carbamoyl-phosphate synthase small subunit: carA.
* 2-Oxoglutaramate => 2-Oxoglutarate. 2-Oxoglutaramate + H2O <=> 2-Oxoglutarate + Ammonia (R00269, EC 3.5.1.3). Catalysed by omega-amidase: HRD70_21800.
* L-Glutamine => D-Glucosamine 6-phosphate. L-Glutamine + D-Fructose 6-phosphate <=> L-Glutamate + D-Glucosamine 6-phosphate (R00768, EC 2.6.1.16). Catalysed by glutamine---fructose-6-phosphate transaminase (isomerizing): glmS (HRD70_04410).
* L-Glutamine => 5-Phosphoribosylamine. 5-Phosphoribosylamine + Diphosphate + L-Glutamate <=> L-Glutamine + 5-Phospho-alpha-D-ribose 1-diphosphate + H2O (R01072, EC 2.4.2.14). Catalysed by amidophosphoribosyltransferase: purF (HRD70_11505).
* (S)-1-Pyrroline-5-carboxylate <=> L-Glutamate. (S)-1-Pyrroline-5-carboxylate + NAD+ + 2 H2O <=> L-Glutamate + NADH + H+ (R00707, EC 1.2.1.88). Catalysed by RHH-type transcriptional regulator, proline utilization regulon repressor / proline dehydrogenase / delta 1-pyrroline-5-carboxylate dehydrogenase: putA (HRD70_17705).
* (S)-1-Pyrroline-5-carboxylate <=> L-Glutamate. (S)-1-Pyrroline-5-carboxylate + NADP+ + 2 H2O <=> L-Glutamate + NADPH + H+ (R00708, EC 1.2.1.88). Catalysed by RHH-type transcriptional regulator, proline utilization regulon repressor / proline dehydrogenase / delta 1-pyrroline-5-carboxylate dehydrogenase: putA.
* L-Alanine <=> Pyruvate. L-Alanine + 2-Oxoglutarate <=> Pyruvate + L-Glutamate (R00258, EC 2.6.1.2). Catalysed by alanine-synthesizing transaminase: HRD70_11615.
* 2-Oxosuccinamate => Oxaloacetate. 2-Oxosuccinamate + H2O <=> Oxaloacetate + Ammonia (R00348, EC 3.5.1.3). Catalysed by omega-amidase: HRD70_21800.
* L-Aspartate <=> Oxaloacetate. L-Aspartate + 2-Oxoglutarate <=> Oxaloacetate + L-Glutamate (R00355, EC 2.6.1.1). Catalysed by aspartate aminotransferase: HRD70_12680.
* L-Aspartate => Oxaloacetate. L-Aspartate + H2O + Oxygen <=> Oxaloacetate + Ammonia + Hydrogen peroxide (R00357, EC 1.4.3.16). Catalysed by L-aspartate oxidase: nadB (HRD70_09840).
* L-Aspartate => L-Asparagine. ATP + L-Aspartate + Ammonia <=> AMP + Diphosphate + L-Asparagine (R00483, EC 6.3.1.1). Catalysed by aspartate--ammonia ligase: HRD70_04485.
* L-Asparagine => L-Aspartate. L-Asparagine + H2O <=> L-Aspartate + Ammonia (R00485, EC 3.5.1.1). Catalysed by L-asparaginase: ansB (HRD70_12560), ansA (HRD70_16130).
* L-Aspartate => Fumarate. L-Aspartate <=> Fumarate + Ammonia (R00490, EC 4.3.1.1). Catalysed by aspartate ammonia-lyase: aspA (HRD70_06685).
* L-Aspartate <=> L-Asparagine. ATP + L-Aspartate + L-Glutamine + H2O <=> AMP + Diphosphate + L-Asparagine + L-Glutamate (R00578, EC 6.3.5.4). Catalysed by asparagine synthase (glutamine-hydrolysing): asnB (HRD70_19905).
* L-Aspartate => N6-(1,2-Dicarboxyethyl)-AMP. GTP + IMP + L-Aspartate <=> GDP + Orthophosphate + N6-(1,2-Dicarboxyethyl)-AMP (R01135, EC 6.3.4.4). Catalysed by adenylosuccinate synthase: HRD70_06850.
* N6-(1,2-Dicarboxyethyl)-AMP => Fumarate. N6-(1,2-Dicarboxyethyl)-AMP <=> Fumarate + AMP (R01083, EC 4.3.2.2). Catalysed by adenylosuccinate lyase: purB (HRD70_13525).
* L-Aspartate => N-Carbamoyl-L-aspartate. Carbamoyl phosphate + L-Aspartate <=> Orthophosphate + N-Carbamoyl-L-aspartate (R01397, EC 2.1.3.2). Catalysed by aspartate carbamoyltransferase catalytic subunit: pyrB (HRD70_02120); aspartate carbamoyltransferase regulatory subunit: HRD70_02125.
* L-Aspartate => N-(L-Arginino)succinate. ATP + L-Citrulline + L-Aspartate <=> AMP + Diphosphate + N-(L-Arginino)succinate (R01954, EC 6.3.4.5). Catalysed by argininosuccinate synthase: argG (HRD70_18480).
* N-(L-Arginino)succinate => Fumarate. N-(L-Arginino)succinate <=> Fumarate + L-Arginine (R01086, EC 4.3.2.1). Catalysed by argininosuccinate lyase: argH (HRD70_05105).

## Compounds on the reference map, across all species
Ammonia; Pyruvate; L-Glutamate; 2-Oxoglutarate; Oxaloacetate; L-Alanine; Succinate; L-Aspartate; L-Glutamine; Fumarate; L-Asparagine; Citrate; Carbamoyl phosphate; Succinate semialdehyde; 4-Aminobutanoate; D-Glucosamine 6-phosphate; D-Aspartate; N-Carbamoyl-L-aspartate; 2-Oxoglutaramate; N-Acetyl-L-aspartate; 2-Oxosuccinamate; 5-Phosphoribosylamine; N-(L-Arginino)succinate; N6-(1,2-Dicarboxyethyl)-AMP; (S)-1-Pyrroline-5-carboxylate; N-Acetylaspartylglutamate; beta-Citryl-L-glutamate; N-Acetylaspartylglutamylglutamate

## Related pathways
* Glycolysis / Gluconeogenesis; Citrate cycle (TCA cycle); Arginine biosynthesis; Purine metabolism; Pyrimidine metabolism; Glycine, serine and threonine metabolism; Monobactam biosynthesis; Lysine biosynthesis; Arginine and proline metabolism; Histidine metabolism; beta-Alanine metabolism; Cyanoamino acid metabolism; D-Amino acid metabolism; Glutathione metabolism; Amino sugar and nucleotide sugar metabolism; Pyruvate metabolism; Glyoxylate and dicarboxylate metabolism; Butanoate metabolism; C5-Branched dibasic acid metabolism; Nicotinate and nicotinamide metabolism; Pantothenate and CoA biosynthesis; Porphyrin metabolism; Nitrogen metabolism
